Organism: Zopfia rhizophila CBS 207.26. Proteins placed by automatic annotation (unreviewed entries).

Sub-pathway: L-serine from 3-phospho-D-glycerate
Step 1 of 3: phosphoglycerate dehydrogenase (EC 1.1.1.95). Genes: K469DRAFT_548506 (A0A6A6ES34)
  (2R)-3-phosphoglycerate + NAD(+) = 3-phosphooxypyruvate + NADH + H(+) [RHEA:12641]
Step 1 of 3: phosphoglycerate dehydrogenase (EC 1.1.1.95); 2-oxoglutarate reductase (EC 1.1.1.399). Genes: K469DRAFT_178317 (A0A6A6DYF1)
  (2R)-3-phosphoglycerate + NAD(+) = 3-phosphooxypyruvate + NADH + H(+) [RHEA:12641]
  (R)-2-hydroxyglutarate + NAD(+) = 2-oxoglutarate + NADH + H(+) [RHEA:49612]
Step 2 of 3: phosphoserine transaminase (EC 2.6.1.52). Genes: K469DRAFT_710341 (A0A6A6DW99)
  O-phospho-L-serine + 2-oxoglutarate = 3-phosphooxypyruvate + L-glutamate [RHEA:14329]
  4-(phosphooxy)-L-threonine + 2-oxoglutarate = (R)-3-hydroxy-2-oxo-4-phosphooxybutanoate + L-glutamate [RHEA:16573]

Not placed at a step:
Other members. Genes: K469DRAFT_711243 (A0A6A6DZ56)

Pathway: L-serine biosynthesis (amino-acid biosynthesis) in Zopfia rhizophila CBS 207.26.
